Pathway: Retinol metabolism - Silurus meridionalis (southern catfish)
KEGG pathway smeo00830
Organism: Silurus meridionalis (southern catfish) (Eukaryotes > Animals > Fishes > Siluriformes)
Derived from the reference map by orthology, which does not show that the pathway is active here.
Class: Metabolism > Metabolism of cofactors and vitamins

[Reactions]
beta-Carotene => Retinal. beta-Carotene + Oxygen <=> 2 Retinal (R00032, EC 1.13.11.63). Catalysed by beta-carotene 15,15'-dioxygenase: bco1l (124391287), bco1 (124391288).
Retinal => Retinoate. Retinal + NAD+ + H2O <=> Retinoate + NADH + H+ (R02123, EC 1.2.1.36). Catalysed by retinal dehydrogenase: aldh1a2 (124379900), aldh1a3 (124391474).
Retinoate => all-trans-Retinoyl-beta-glucuronide. Retinoate + UDP-glucuronate <=> all-trans-Retinoyl-beta-glucuronide + UDP (R02902, EC 2.4.1.17). Catalysed by glucuronosyltransferase: 124377947, 124377948, 124379301, 124379542, 124379740, 124383304, ugt5g1 (124387863), 124392097, 124392098, ugt5f1 (124396104), ugt5e1 (124400265).
Retinoate => all-trans-18-Hydroxyretinoic acid. Retinoate + [Reduced NADPH---hemoprotein reductase] + Oxygen <=> all-trans-18-Hydroxyretinoic acid + [Oxidized NADPH---hemoprotein reductase] + H2O (R08390, EC 1.14.14.1, 1.14.14.-). Catalysed by cytochrome P450 family 3 subfamily A: 124376214, 124377941, 124377943; cytochrome P450 family 26 subfamily A: cyp26a1 (124388939); cytochrome P450 family 26 subfamily B: cyp26b1 (124387713); cytochrome P450 family 26 subfamily C: cyp26c1 (124389988).
Retinoate => all-trans-5,6-Epoxyretinoic acid. Retinoate + NADPH + H+ + Oxygen <=> all-trans-5,6-Epoxyretinoic acid + NADP+ + H2O (R08391, EC 1.14.14.1). Catalysed by cytochrome P450 family 3 subfamily A: 124376214, 124377941, 124377943.
Retinoate => all-trans-4-Hydroxyretinoic acid. Retinoate + [Reduced NADPH---hemoprotein reductase] + Oxygen <=> all-trans-4-Hydroxyretinoic acid + [Oxidized NADPH---hemoprotein reductase] + H2O (R08392, EC 1.14.14.1, 1.14.14.-). Catalysed by cytochrome P450 family 3 subfamily A: 124376214, 124377941, 124377943; cytochrome P450 family 26 subfamily A: cyp26a1; cytochrome P450 family 26 subfamily B: cyp26b1; cytochrome P450 family 26 subfamily C: cyp26c1.
Retinal => Retinoate. Retinal + Oxygen + H2O <=> Retinoate + Hydrogen peroxide (R02125, EC 1.2.3.1). Catalysed by aldehyde oxidase: aox6 (124379761).
11-cis-Retinal <=> 11-cis-Retinol. 11-cis-Retinol + NAD+ <=> 11-cis-Retinal + NADH + H+ (R03048, EC 1.1.1.315, 1.1.1.-). Catalysed by 11-cis-retinol dehydrogenase / 3alpha-hydroxysteroid dehydrogenase: rdh5 (124402340); retinol dehydrogenase 10: rdh10a (124375323), rdh10b (124403090).
11-cis-Retinol => 11-cis-Retinyl palmitate. Palmitoyl-CoA + 11-cis-Retinol <=> CoA + 11-cis-Retinyl palmitate (R08381, EC 2.3.1.76). Catalysed by diacylglycerol O-acyltransferase 1: dgat1a (124376238), dgat1b (124384318).
11-cis-Retinol => 11-cis-Retinyl palmitate. Palmitoylphosphatidylcholine + 11-cis-Retinol <=> 11-cis-Retinyl palmitate + 2-Acyl-sn-glycero-3-phosphocholine (R08389, EC 2.3.1.135). Catalysed by phosphatidylcholine-retinol O-acyltransferase: 124378050, lratb.2 (124378533), lrata (124381673).
11-cis-Retinal <=> 11-cis-Retinol. 11-cis-Retinol + NADP+ <=> 11-cis-Retinal + NADPH + H+ (R08380, EC 1.1.1.-). Catalysed by retinol dehydrogenase 10: rdh10a, rdh10b.
9-cis-Retinol <=> 9-cis-Retinal. 9-cis-Retinol + NAD+ <=> 9-cis-Retinal + NADH + H+ (R08382, EC 1.1.1.315). Catalysed by 11-cis-retinol dehydrogenase / 3alpha-hydroxysteroid dehydrogenase: rdh5.
9-cis-Retinal => 9-cis-Retinoic acid. 9-cis-Retinal + Oxygen + H2O <=> 9-cis-Retinoic acid + Hydrogen peroxide (R08384, EC 1.2.3.1). Catalysed by aldehyde oxidase: aox6.
9-cis-Retinal => 9-cis-Retinoic acid. 9-cis-Retinal + NAD+ + H2O <=> 9-cis-Retinoic acid + NADH + H+ (R08385, EC 1.2.1.36). Catalysed by retinal dehydrogenase: aldh1a2, aldh1a3.
9-cis-Retinol <=> 9-cis-Retinal. 9-cis-Retinol + NADP+ <=> 9-cis-Retinal + NADPH + H+ (R08383, EC 1.1.1.-). Catalysed by dehydrogenase/reductase SDR family member 4: dhrs4 (124387286); retinol dehydrogenase 12: crdh (124375956), crdhl (124383808), rdh12l (124385282), rdh12 (124401497).
Retinol <=> Retinal. Retinol + NAD+ <=> Retinal + NADH + H+ (R02124, EC 1.1.1.1, 1.1.1.105). Catalysed by S-(hydroxymethyl)glutathione dehydrogenase / alcohol dehydrogenase: 124385887, adh5 (124385937), 124401236; all-trans-retinol dehydrogenase (NAD+): sdr16c5b (124386956), sdr16c5a (124403327); dehydrogenase/reductase SDR family member 7C: dhrs7cb (124388410), dhrs7ca (124396681).
Retinol => Retinyl ester. Acyl-CoA + Retinol <=> CoA + Retinyl ester (R02366, EC 2.3.1.76). Catalysed by diacylglycerol O-acyltransferase 1: dgat1a, dgat1b.
Retinyl ester => Retinol. Retinyl palmitate + H2O <=> Retinol + Hexadecanoic acid (R02368, EC 3.1.1.-). Catalysed by patatin-like phospholipase domain-containing protein 4: pnpla4 (124377787).
Retinol <=> Retinyl palmitate. Palmitoyl-CoA + Retinol <=> CoA + Retinyl palmitate (R02367, EC 2.3.1.76). Catalysed by diacylglycerol O-acyltransferase 1: dgat1a, dgat1b.
Retinol => all-trans-13,14-Dihydroretinol. all-trans-13,14-Dihydroretinol + Acceptor <=> Retinol + Reduced acceptor (R07163, EC 1.3.99.23). Catalysed by all-trans-retinol 13,14-reductase: si:ch1073-13h15.3 (124388397), 124397158, 124397328.
Retinol <=> Retinal. Retinol + NADP+ <=> Retinal + NADPH + H+ (R08379, EC 1.1.1.300, 1.1.1.-). Catalysed by dehydrogenase/reductase SDR family member 4: dhrs4; retinol dehydrogenase 8: rdh8a (124375689), zmp:0000001048 (124376330), rdh8b (124378616); retinol dehydrogenase 10: rdh10a, rdh10b; retinol dehydrogenase 12: crdh, crdhl, rdh12l, rdh12; retinol dehydrogenase 13: 124384947.
Retinol => Retinyl ester. Phosphatidylcholine + Retinol <=> 2-Acyl-sn-glycero-3-phosphocholine + Retinyl ester (R08387, EC 2.3.1.135). Catalysed by phosphatidylcholine-retinol O-acyltransferase: 124378050, lratb.2, lrata.
Retinyl ester => 11-cis-Retinol. Retinyl ester + H2O <=> 11-cis-Retinol + Fatty acid (R08388, EC 3.1.1.64). Catalysed by retinoid isomerohydrolase / lutein isomerase: rpe65a (124387492).
Retinol => all-trans-3,4-Didehydroretinol. Retinol + 2 Reduced adrenal ferredoxin + 2 H+ + Oxygen <=> all-trans-3,4-Didehydroretinol + 2 Oxidized adrenal ferredoxin + 2 H2O (R11952, EC 1.14.19.53). Catalysed by all-trans-retinol 3,4-desaturase: cyp27c1 (124393172).
